Marchf11
Organism: Rattus norvegicus (translated from human by orthology)
Evidence: text mining, prediction, high-throughput screens or automatic expansion of pathway diagrams; not curated as such by hand
Identifier: F1LSY5

Text-mined or predicted regulation:
1. Transcription factors without a cited paper, each regulates transcription of Marchf11: A0A0G2JSI8, A0A8I5ZMQ8, A6IHU9, Egr1, Foxa1, Runx1, Tfap2c [PAZAR, DoRothEA confidence D]